IMP biosynthesis via de novo pathway in Bifidobacterium breve DSM 20213 = JCM 1192

Class: Purine metabolism. Proteins placed by automatic annotation (unreviewed entries).

Sub-pathway: IMP from 5-formamido-1-(5-phospho-D-ribosyl)imidazole-4-carboxamide
Step 1 of 1: IMP cyclohydrolase (EC 3.5.4.10); phosphoribosylaminoimidazolecarboxamide formyltransferase (EC 2.1.2.3). Genes: purH (BIFBRE_04018, D4BPK4)
  IMP + H2O = 5-formamido-1-(5-phospho-D-ribosyl)imidazole-4-carboxamide [RHEA:18445]
  (6R)-10-formyltetrahydrofolate + 5-amino-1-(5-phospho-beta-D-ribosyl)imidazole-4-carboxamide = 5-formamido-1-(5-phospho-D-ribosyl)imidazole-4-carboxamide + (6S)-5,6,7,8-tetrahydrofolate [RHEA:22192]

Sub-pathway: N(1)-(5-phospho-D-ribosyl)glycinamide from 5-phospho-alpha-D-ribose 1-diphosphate
Step 1 of 2: amidophosphoribosyltransferase (EC 2.4.2.14). Genes: purF (BIFBRE_03498, D4BN50)
  5-phospho-beta-D-ribosylamine + L-glutamate + diphosphate = 5-phospho-alpha-D-ribose 1-diphosphate + L-glutamine + H2O [RHEA:14905]
Step 2 of 2: phosphoribosylamine--glycine ligase (EC 6.3.4.13). Genes: purD (BIFBRE_03496, D4BN48)
  5-phospho-beta-D-ribosylamine + glycine + ATP = N(1)-(5-phospho-beta-D-ribosyl)glycinamide + ADP + phosphate + H(+) [RHEA:17453]

Sub-pathway: N(2)-formyl-N(1)-(5-phospho-D-ribosyl)glycinamide from N(1)-(5-phospho-D-ribosyl)glycinamide (formate route)
Step 1 of 1: phosphoribosylglycinamide formyltransferase 2 (EC 6.3.1.21). Genes: purT (BIFBRE_03515, D4BN67)
  N(1)-(5-phospho-beta-D-ribosyl)glycinamide + formate + ATP = N(2)-formyl-N(1)-(5-phospho-beta-D-ribosyl)glycinamide + ADP + phosphate + H(+) [RHEA:24829]

Sub-pathway: 5-amino-1-(5-phospho-D-ribosyl)imidazole from N(2)-formyl-N(1)-(5-phospho-D-ribosyl)glycinamide
Step 2 of 2: phosphoribosylformylglycinamidine cyclo-ligase (EC 6.3.3.1). Genes: purM (BIFBRE_03497, D4BN49)
  2-formamido-N(1)-(5-O-phospho-beta-D-ribosyl)acetamidine + ATP = 5-amino-1-(5-phospho-beta-D-ribosyl)imidazole + ADP + phosphate + H(+) [RHEA:23032]

Sub-pathway: 5-amino-1-(5-phospho-D-ribosyl)imidazole-4-carboxylate from 5-amino-1-(5-phospho-D-ribosyl)imidazole (N5-CAIR route)
Step 1 of 2: 5-(carboxyamino)imidazole ribonucleotide synthase (EC 6.3.4.18). Genes: purK (BIFBRE_03479, D4BN31)
  5-amino-1-(5-phospho-beta-D-ribosyl)imidazole + hydrogencarbonate + ATP = 5-carboxyamino-1-(5-phospho-D-ribosyl)imidazole + ADP + phosphate + 2 H(+) [RHEA:19317]
Step 2 of 2: 5-(carboxyamino)imidazole ribonucleotide mutase (EC 5.4.99.18). Genes: purE (BIFBRE_03478, D4BN30)
  5-carboxyamino-1-(5-phospho-D-ribosyl)imidazole + H(+) = 5-amino-1-(5-phospho-D-ribosyl)imidazole-4-carboxylate [RHEA:13193]

Sub-pathway: 5-amino-1-(5-phospho-D-ribosyl)imidazole-4-carboxamide from 5-amino-1-(5-phospho-D-ribosyl)imidazole-4-carboxylate
Step 1 of 2: phosphoribosylaminoimidazolesuccinocarboxamide synthase (EC 6.3.2.6). Genes: purC (BIFBRE_03514, D4BN66)
  5-amino-1-(5-phospho-D-ribosyl)imidazole-4-carboxylate + L-aspartate + ATP = (2S)-2-[5-amino-1-(5-phospho-beta-D-ribosyl)imidazole-4-carboxamido]succinate + ADP + phosphate + 2 H(+) [RHEA:22628]
